A KEGG organism pathway
Organism: Hydra vulgaris (swiftwater hydra) (Eukaryotes > Animals > other Eumetazoa > Cnidarians)
The steps and any description are KEGG's general ones. This genome's genes are matched to them by orthology.

[Reactions]
- Globoside => Globotriaosylceramide. H2O + Globoside <=> N-Acetyl-D-galactosamine + Globotriaosylceramide (R05963, EC 3.2.1.52). Catalysed by hexosaminidase: LOC100201147 (100201147), LOC100205795 (100205795), LOC100207986 (100207986), LOC100213691 (100213691).
- Forssman antigen => Globoside. H2O + Forssman antigen <=> N-Acetyl-D-galactosamine + Globoside (R05966, EC 3.2.1.49). Catalysed by alpha-N-acetylgalactosaminidase: LOC100204126 (100204126).

The pathway described above: Glycosphingolipid biosynthesis - globo and isoglobo series - Hydra vulgaris (swiftwater hydra)
KEGG pathway hmg00603
Class: Metabolism > Glycan biosynthesis and metabolism
